L-lysine biosynthesis via DAP pathway in Corynebacterium hiratae

Class: Amino-acid biosynthesis. Proteins placed by automatic annotation (unreviewed entries).

Sub-pathway: (S)-tetrahydrodipicolinate from L-aspartate
Step 1 of 4: aspartate kinase (EC 2.7.2.4). Genes: FNY97_00245 (A0A553G4E3)
  L-aspartate + ATP = 4-phospho-L-aspartate + ADP [RHEA:23776]
Step 2 of 4: aspartate-semialdehyde dehydrogenase (EC 1.2.1.11). Genes: asd (FNY97_00240, A0A553G4F2)
  L-aspartate 4-semialdehyde + phosphate + NADP(+) = 4-phospho-L-aspartate + NADPH + H(+) [RHEA:24284]
Step 3 of 4: 4-hydroxy-tetrahydrodipicolinate synthase (EC 4.3.3.7). Genes: dapA (FNY97_01920, A0A553G3R4)
  L-aspartate 4-semialdehyde + pyruvate = (2S,4S)-4-hydroxy-2,3,4,5-tetrahydrodipicolinate + H2O + H(+) [RHEA:34171]
Step 4 of 4: 4-hydroxy-tetrahydrodipicolinate reductase (EC 1.17.1.8). Genes: dapB (FNY97_01930, A0A553G3M6)
  (S)-2,3,4,5-tetrahydrodipicolinate + NAD(+) + H2O = (2S,4S)-4-hydroxy-2,3,4,5-tetrahydrodipicolinate + NADH + H(+) [RHEA:35323]
  (S)-2,3,4,5-tetrahydrodipicolinate + NADP(+) + H2O = (2S,4S)-4-hydroxy-2,3,4,5-tetrahydrodipicolinate + NADPH + H(+) [RHEA:35331]

Sub-pathway: LL-2,6-diaminopimelate from (S)-tetrahydrodipicolinate (succinylase route)
Step 1 of 3: 2,3,4,5-tetrahydropyridine-2,6-dicarboxylate N-succinyltransferase (EC 2.3.1.117). Genes: dapD (FNY97_09385, A0A553FSZ3)
  (S)-2,3,4,5-tetrahydrodipicolinate + succinyl-CoA + H2O = (S)-2-succinylamino-6-oxoheptanedioate + CoA [RHEA:17325]

Sub-pathway: DL-2,6-diaminopimelate from LL-2,6-diaminopimelate
Step 1 of 1: diaminopimelate epimerase (EC 5.1.1.7). Genes: dapF (FNY97_01785, A0A553G3J4)
  (2S,6S)-2,6-diaminopimelate = meso-2,6-diaminopimelate [RHEA:15393]

Sub-pathway: L-lysine from DL-2,6-diaminopimelate
Step 1 of 1: diaminopimelate decarboxylase (EC 4.1.1.20). Genes: lysA (FNY97_06965, A0A553FWI1)
  meso-2,6-diaminopimelate + H(+) = L-lysine + CO2 [RHEA:15101]
